Organism: Sphingobacterium cellulitidis. Proteins placed by automatic annotation (unreviewed entries).

Sub-pathway: 2-hydroxy-3-oxobutyl phosphate from D-ribulose 5-phosphate
Step 1 of 1: 3,4-dihydroxy-2-butanone-4-phosphate synthase (EC 4.1.99.12); GTP cyclohydrolase II (EC 3.5.4.25). Genes: ribBA (GCM10011516_19210, A0A8H9FZU4)
  D-ribulose 5-phosphate = (2S)-2-hydroxy-3-oxobutyl phosphate + formate + H(+) [RHEA:18457]
  GTP + 4 H2O = 2,5-diamino-6-hydroxy-4-(5-phosphoribosylamino)-pyrimidine + formate + 2 phosphate + 3 H(+) [RHEA:23704]

Sub-pathway: 5-amino-6-(D-ribitylamino)uracil from GTP
Step 2 of 4: diaminohydroxyphosphoribosylaminopyrimidine deaminase (EC 3.5.4.26); 5-amino-6-(5-phosphoribosylamino)uracil reductase (EC 1.1.1.193). Genes: ribD (GCM10011516_10910, A0A8H9G158)
  2,5-diamino-6-hydroxy-4-(5-phosphoribosylamino)-pyrimidine + H2O + H(+) = 5-amino-6-(5-phospho-D-ribosylamino)uracil + NH4(+) [RHEA:21868]
  5-amino-6-(5-phospho-D-ribitylamino)uracil + NADP(+) = 5-amino-6-(5-phospho-D-ribosylamino)uracil + NADPH + H(+) [RHEA:17845]

Sub-pathway: riboflavin from 2-hydroxy-3-oxobutyl phosphate and 5-amino-6-(D-ribitylamino)uracil
Step 1 of 2: 6,7-dimethyl-8-ribityllumazine synthase (EC 2.5.1.78). Genes: ribH (GCM10011516_23690, A0A8H9G2K1)
  (2S)-2-hydroxy-3-oxobutyl phosphate + 5-amino-6-(D-ribitylamino)uracil = 6,7-dimethyl-8-(1-D-ribityl)lumazine + phosphate + 2 H2O + H(+) [RHEA:26152]

Pathway: riboflavin biosynthesis (cofactor biosynthesis) in Sphingobacterium cellulitidis.
